Ethylene biosynthesis via 2-oxoglutarate in Pseudomonas caspiana

Class: Alkene biosynthesis. Proteins placed by automatic annotation (unreviewed entries).

Member: 2-oxoglutarate/L-arginine monooxygenase/decarboxylase (succinate-forming) (EC 1.14.20.7); 2-oxoglutarate dioxygenase (ethylene-forming) (EC 1.13.12.19). Genes: AUC60_13075 (A0A1Y3P184)
  L-arginine + 2-oxoglutarate + O2 = guanidine + L-glutamate 5-semialdehyde + succinate + CO2 [RHEA:31535]
  2-oxoglutarate + O2 + 2 H(+) = ethene + 3 CO2 + H2O [RHEA:31523]
Other members. Genes: AUC60_25015 (A0A1Y3P0R1)
